Organism: Capsicum annuum

Inferred computationally, by protein orthology, from the curated rice pathway; names of forms and residue numbers follow that pathway's proteins.

Steps in order:

Step 1: L-Glu converts to NAcGlu
Reaction: L-Glu + Ac-CoA => NAcGlu + CoA-SH
Takes place in: plastid stroma
Catalyst: Homologues of Aminoacid-N-acetyltransferase, L-glutamate N-acetyltransferase activity, acting on acetyl-CoA as donor (EC 2.3.1.1)
Where:
  L-Glu = L-glutamate(1-)
  Ac-CoA = acetyl-CoA(4-)
  NAcGlu = N-acetyl-L-glutamic acid
  CoA-SH = coenzyme A(4-)
  Homologues of Aminoacid-N-acetyltransferase = any of LOC107868013, T459_06620
Next: step 2

Step 2: Conversion of NAcGlu to N-acetylglutamyl phosphate
Reaction: NAcGlu + ATP => N-acetylglutamyl-phosphate + ADP
Takes place in: plastid stroma
Catalyst: Homologues of acetylglutamate kinase, acetylglutamate kinase activity (EC 2.7.2.8)
Where:
  N-acetylglutamyl-phosphate = N-acetyl-L-gamma-glutamyl phosphate
  Homologues of acetylglutamate kinase = any of LOC107851063, T459_21882
Next: step 3

Step 3: Conversion of N-acetylglutamyl phosphate to N-acetyl-L-glutamate-5-semialdehyde
Reaction: N-acetylglutamyl-phosphate + NADPH => N-acetyl-L-glutamate 5-semialdehyde + NADP+ + Pi
Takes place in: plastid stroma
Catalyst: LOC107840325, N-acetyl-gamma-glutamyl-phosphate reductase (NADP+) activity (EC 1.2.1.38)
Where:
  N-acetyl-L-glutamate 5-semialdehyde = 2-acetamido-5-oxopentanoic acid
Next: step 4

Step 4: Conversion of L-Glu to N-acetyl-L-ornithine
Reaction: L-Glu + N-acetyl-L-glutamate 5-semialdehyde => N-acetyl-L-ornithine + 2OG
Takes place in: plastid stroma
Catalyst: T459_00375, aspartate-semialdehyde dehydrogenase (NADP+) activity (EC 1.2.1.11)
Where:
  N-acetyl-L-ornithine = N(2)-acetyl-L-ornithine
  2OG = 2-oxoglutarate(2-)
Next: step 5
Leads on, in another pathway, to: Synthesis of L-Ornithine catalyzed by acetyltransferase

Step 5: Synthesis of L-Ornithine catalyzed by deacetylase
Reaction: N-acetyl-L-ornithine + H2O => L-Orn + CH3COO-
Takes place in: plastid stroma
Catalyst: LOC107870684, acetylornithine deacetylase activity (EC 3.5.1.16)
Where:
  L-Orn = L-ornithinium(1+)
  CH3COO- = acetic acid
Leads on, in another pathway, to: ornithine carbamoyltransferase; Conversion of L-Ornithine to L-citrulline; ornithine carbamoyltransferase (L-ornithine to L-citrulline)

Participating genes (7): LOC107840325, LOC107851063, LOC107868013, LOC107870684, T459_00375, T459_06620, T459_21882

Name of the pathway: Ornithine biosynthesis
Plant Reactome R-CAN-1119539; GO: L-ornithine biosynthetic process (GO:0006592)

Part of: Amino acid biosynthesis